# Solute transport > carrier-mediated transport > APC superfamily > AAAP family

Organism: Aegilops tauschii
Source: MapMan bin assignment (PLAZA 5.0)

Solute transport > carrier-mediated transport > APC superfamily > AAAP family > amino acid transporter (AAP) (21):
AET7Gv20907200, AET2Gv21037100, AET1Gv20641600, AET7Gv20956800, AET7Gv20480800, AET5Gv20325800, AET2Gv20782500, AET7Gv20907500, AET5Gv20320300, AET2Gv20784200, AET2Gv20575700, AET7Gv20495300, AET3Gv20862900, AET2Gv21098100, AET5Gv20314500, AET6Gv20930800, AET3Gv20862700, AET3Gv20910600, AET2Gv20749100, AET4Gv20210400, AET2Gv21038100

Solute transport > carrier-mediated transport > APC superfamily > AAAP family > amino acid transporter (LHT) (8):
- AET5Gv20243400
- AET7Gv20777700
- AET1Gv20145500
- AET7Gv20778200
- AET7Gv20392900
- AET2Gv20901900
- AET2Gv20738800
- AET2Gv21246600

Solute transport > carrier-mediated transport > APC superfamily > AAAP family > proline transporter (ProT) (2):
AET3Gv20925000 AET4Gv20286400

Solute transport > carrier-mediated transport > APC superfamily > AAAP family > amino acid transporter (ANT) (3):
- AET2Gv20897400
- AET5Gv20437700
- AET6Gv20656300

Solute transport > carrier-mediated transport > APC superfamily > AAAP family > auxin transporter (AUX/LAX) (5):
- AET1Gv20195700
- AET1Gv20668400
- AET3Gv20827000
- AET4Gv20235100
- AET4Gv20572900

Solute transport > carrier-mediated transport > APC superfamily > AAAP family > gamma-aminobutyric acid transporter (GAT) (2):
AET3Gv20828900 AET3Gv20549500

Solute transport > carrier-mediated transport > APC superfamily > AAAP family > solute transporter (AAAP) (18):
- AET7Gv21265200
- AET7Gv20481100
- AET6Gv20862600
- AET6Gv20006200
- AET2Gv20085900
- AET2Gv20638600
- AET7Gv20531100
- AET3Gv20783500
- AET4Gv20695100
- AET6Gv20006600
- AET4Gv20152900
- AET5Gv20219400
- AET7Gv20953400
- AET2Gv20735600
- AET2Gv20736300
- AET6Gv20729400
- AET6Gv20432900
- AET2Gv20063900

Identifier: 24.2.3.4
Parent bin: Solute transport > carrier-mediated transport > APC superfamily
Child terms with annotated genes: Solute transport > carrier-mediated transport > APC superfamily > AAAP family > amino acid transporter (AAP) (21); Solute transport > carrier-mediated transport > APC superfamily > AAAP family > amino acid transporter (LHT) (8); Solute transport > carrier-mediated transport > APC superfamily > AAAP family > proline transporter (ProT) (2); Solute transport > carrier-mediated transport > APC superfamily > AAAP family > amino acid transporter (ANT) (3); Solute transport > carrier-mediated transport > APC superfamily > AAAP family > auxin transporter (AUX/LAX) (5); Solute transport > carrier-mediated transport > APC superfamily > AAAP family > gamma-aminobutyric acid transporter (GAT) (2); Solute transport > carrier-mediated transport > APC superfamily > AAAP family > solute transporter (AAAP) (18)
